CTP biosynthesis via de novo pathway in Auraticoccus cholistanensis

Class: Pyrimidine metabolism. Proteins placed by automatic annotation (unreviewed entries).

Sub-pathway: UDP from UMP (UMPK route)
Step 1 of 1: UMP kinase (EC 2.7.4.22). Genes: pyrH (GC722_14205, A0A6A9UWR8)
  UMP + ATP = UDP + ADP [RHEA:24400]

Sub-pathway: CTP from UDP
Step 2 of 2: CTP synthase (glutamine hydrolyzing) (EC 6.3.4.2). Genes: pyrG (GC722_06100, A0A6A9USK5)
  UTP + L-glutamine + ATP + H2O = CTP + L-glutamate + ADP + phosphate + 2 H(+) [RHEA:26426]
  UTP + NH4(+) + ATP = CTP + ADP + phosphate + 2 H(+) [RHEA:16597]
  L-glutamine + H2O = L-glutamate + NH4(+) [RHEA:15889]
